Protoporphyrin-IX biosynthesis in Streptomyces caatingaensis

Class: Porphyrin-containing compound metabolism. Proteins placed by automatic annotation (unreviewed entries).

Sub-pathway: 5-aminolevulinate from L-glutamyl-tRNA(Glu)
Step 1 of 2: glutamyl-tRNA reductase (EC 1.2.1.70). Genes: hemA (AC230_25105, A0A0K9XBF9)
  (S)-4-amino-5-oxopentanoate + tRNA(Glu) + NADP(+) = L-glutamyl-tRNA(Glu) + NADPH + H(+) [RHEA:12344]
Step 2 of 2: glutamate-1-semialdehyde 2,1-aminomutase (EC 5.4.3.8). Genes: hemL (AC230_25170, A0A0K9X9A2)
  (S)-4-amino-5-oxopentanoate = 5-aminolevulinate [RHEA:14265]

Sub-pathway: coproporphyrinogen-III from 5-aminolevulinate
Step 1 of 4: porphobilinogen synthase (EC 4.2.1.24). Genes: AC230_25120 (A0A0K9X983)
  2 5-aminolevulinate = porphobilinogen + 2 H2O + H(+) [RHEA:24064]
Step 4 of 4: uroporphyrinogen decarboxylase (EC 4.1.1.37). Genes: hemE (AC230_01185, A0A0K9XL07)
  uroporphyrinogen III + 4 H(+) = coproporphyrinogen III + 4 CO2 [RHEA:19865]
